Sbds
Organism: Rattus norvegicus (translated from human by orthology)
Evidence: text mining, prediction, high-throughput screens or automatic expansion of pathway diagrams; not curated as such by hand
Identifier: Q5RK30
Protein name: Ribosome maturation protein SBDS

Text-mined or predicted regulation:
1. Transcription factors without a cited paper, each regulates transcription of Sbds: A0A8I5ZMQ8, Tfap2c [PAZAR, DoRothEA confidence D]; Foxa1 [ENCODE-proximal, PAZAR, DoRothEA confidence D]